Organism: Oryza sativa Kitaake
Source: MapMan bin assignment (PLAZA 5.0)

Genes assigned to this bin (1):
- OsKitaake03g220400

MapMan bin: Protein modification > glycosylation > N-linked glycosylation > dolichol-phosphate-linked oligosaccharide precursor assembly > ALG13-ALG14 UDP-N-acetylglucosamine transferase heterodimer > membrane-anchor component ALG14
Identifier: 18.1.1.4.2.2
Parent bin: Protein modification > glycosylation > N-linked glycosylation > dolichol-phosphate-linked oligosaccharide precursor assembly > ALG13-ALG14 UDP-N-acetylglucosamine transferase heterodimer
